Menaquinone biosynthesis in Dasyornis broadbenti

Class: Quinol/quinone metabolism. Proteins placed by automatic annotation (unreviewed entries).

Member: 4-hydroxybenzoate polyprenyltransferase (EC 2.5.1.39). Genes: Ubiad1 (DASBRO_R07807, A0A7K6IDQ6)
  menadiol + (2E,6E,10E)-geranylgeranyl diphosphate = menaquinol-4 + diphosphate [RHEA:74083]
  all-trans-decaprenyl diphosphate + 4-hydroxybenzoate = 4-hydroxy-3-(all-trans-decaprenyl)benzoate + diphosphate [RHEA:44564]
